Cationic antimicrobial peptide (CAMP) resistance - Cupriavidus cauae
KEGG pathway ccax01503
Organism: Cupriavidus cauae (Prokaryotes > Bacteria > Betaproteobacteria > Cupriavidus)
Derived from the reference map by orthology, which does not show that the pathway is active here.
Class: Human Diseases > Drug resistance: antimicrobial

Interactions and regulation (reference wiring, genes placed by orthology)
KZ686_21905 [cpxR] induces expression of KZ686_15155 [amiABC], KZ686_13990 [degP]/KZ686_19260 [degP], KZ686_04300 [dsbA] and KZ686_09340 [PPIA].
KZ686_06885 [acrA]/KZ686_21665 [acrA]/KZ686_03640 [acrA] binds KZ686_21670 [acrB]/KZ686_03645 [acrB].
The complex of KZ686_06885 [acrA]/KZ686_21665 [acrA]/KZ686_03640 [acrA] + KZ686_21670 [acrB]/KZ686_03645 [acrB] binds KZ686_06865 [tolC].
lpxA activates KDO2-lipid A.

Genes
KZ686_22480: glycosyltransferase [K10012; EC 2.4.2.53]
KZ686_22465: 4-deoxy-4-formamido-L-arabinose-phosphoundecaprenol deformylase [K13014; EC 3.5.1.-]
KZ686_24630: phosphoethanolamine--lipid A transferase [K03760; EC 2.7.8.43]
KZ686_24775: phosphoethanolamine--lipid A transferase MCR-5.1 [K03760; EC 2.7.8.43]
KZ686_21905: response regulator transcription factor [K07662]
KZ686_15155: N-acetylmuramoyl-L-alanine amidase [K01448; EC 3.5.1.28]
KZ686_13990: DegQ family serine endoprotease [K04771; EC 3.4.21.107]
KZ686_19260: DegQ family serine endoprotease [K04771; EC 3.4.21.107]
KZ686_04300: thiol:disulfide interchange protein DsbA/DsbL [K03673; EC 1.8.4.15]
KZ686_09340: peptidyl-prolyl cis-trans isomerase [K03767; EC 5.2.1.8]
KZ686_06885: efflux RND transporter periplasmic adaptor subunit [K03585]
KZ686_21665: efflux RND transporter periplasmic adaptor subunit [K03585]
KZ686_03640: efflux RND transporter periplasmic adaptor subunit [K03585]
KZ686_21670: efflux RND transporter permease subunit [K18138]
KZ686_03645: efflux RND transporter permease subunit [K18138]
KZ686_06865: TolC family outer membrane protein [K12340]
lpxA (KZ686_12280): acyl-ACP--UDP-N-acetylglucosamine O-acyltransferase [K00677; EC 2.3.1.129]
